Regulon: Thhalv10012158m.g targets
Species: Eutrema salsugineum
Database: PlantRegMap
Method: promoter scan with the factor's binding motif, no further support

Genes with the motif in their promoter (467):
Thhalv10018717m.g, Thhalv10017577m.g, Thhalv10026769m.g, Thhalv10011546m.g, Thhalv10002124m.g, Thhalv10011914m.g, Thhalv10017689m.g, Thhalv10015618m.g, Thhalv10025785m.g, Thhalv10015769m.g, Thhalv10028330m.g, Thhalv10015734m.g, Thhalv10023220m.g, Thhalv10027261m.g, Thhalv10012031m.g, Thhalv10020408m.g, Thhalv10020500m.g, Thhalv10015490m.g, Thhalv10015702m.g, Thhalv10021928m.g, Thhalv10012359m.g, Thhalv10009324m.g, Thhalv10011038m.g, Thhalv10020273m.g, Thhalv10016166m.g,
Thhalv10023017m.g, Thhalv10015566m.g, Thhalv10006451m.g, Thhalv10005657m.g, Thhalv10010358m.g, Thhalv10009318m.g, Thhalv10023871m.g, Thhalv10011123m.g, Thhalv10010968m.g, Thhalv10004575m.g, Thhalv10021727m.g, Thhalv10000578m.g, Thhalv10021861m.g, Thhalv10015868m.g, Thhalv10006933m.g, Thhalv10016151m.g, Thhalv10020732m.g, Thhalv10009363m.g, Thhalv10003478m.g, Thhalv10017813m.g, Thhalv10021249m.g, Thhalv10017873m.g, Thhalv10009927m.g, Thhalv10023116m.g, Thhalv10015819m.g,
Thhalv10019640m.g, Thhalv10024078m.g, Thhalv10019666m.g, Thhalv10013397m.g, Thhalv10027597m.g, Thhalv10003471m.g, Thhalv10017618m.g, Thhalv10018970m.g, Thhalv10006827m.g, Thhalv10022173m.g, Thhalv10016795m.g, Thhalv10028317m.g, Thhalv10028048m.g, Thhalv10001200m.g, Thhalv10023794m.g, Thhalv10010701m.g, Thhalv10012377m.g, Thhalv10015433m.g, Thhalv10000510m.g, Thhalv10009316m.g, Thhalv10028065m.g, Thhalv10010560m.g, Thhalv10012470m.g, Thhalv10002568m.g, Thhalv10009344m.g,
Thhalv10019138m.g, Thhalv10029252m.g, Thhalv10003577m.g, Thhalv10001266m.g, Thhalv10015086m.g, Thhalv10000581m.g, Thhalv10027722m.g, Thhalv10011103m.g, Thhalv10002245m.g, Thhalv10008362m.g, Thhalv10005659m.g, Thhalv10000519m.g, Thhalv10024672m.g, Thhalv10009617m.g, Thhalv10009578m.g, Thhalv10029151m.g, Thhalv10001823m.g, Thhalv10028023m.g, Thhalv10006292m.g, Thhalv10002366m.g, Thhalv10027523m.g, Thhalv10014584m.g, Thhalv10016376m.g, Thhalv10000809m.g, Thhalv10015729m.g,
Thhalv10028203m.g, Thhalv10015438m.g, Thhalv10027915m.g, Thhalv10000511m.g, Thhalv10017764m.g, Thhalv10012955m.g, Thhalv10007107m.g, Thhalv10012173m.g, Thhalv10010934m.g, Thhalv10026867m.g, Thhalv10016041m.g, Thhalv10019308m.g, Thhalv10012122m.g, Thhalv10017675m.g, Thhalv10024152m.g, Thhalv10016037m.g, Thhalv10008516m.g, Thhalv10022981m.g, Thhalv10001097m.g, Thhalv10017597m.g, Thhalv10002950m.g, Thhalv10002790m.g, Thhalv10005704m.g, Thhalv10012356m.g, Thhalv10024964m.g,
Thhalv10008490m.g, Thhalv10015597m.g, Thhalv10002002m.g, Thhalv10015637m.g, Thhalv10000632m.g, Thhalv10026004m.g, Thhalv10012161m.g, Thhalv10027970m.g, Thhalv10029122m.g, Thhalv10029240m.g, Thhalv10012387m.g, Thhalv10007885m.g, Thhalv10005666m.g, Thhalv10011606m.g, Thhalv10019385m.g, Thhalv10009081m.g, Thhalv10027413m.g, Thhalv10019231m.g, Thhalv10019819m.g, Thhalv10013091m.g, Thhalv10010069m.g, Thhalv10005732m.g, Thhalv10002168m.g, Thhalv10019313m.g, Thhalv10018500m.g,
Thhalv10004856m.g, Thhalv10017806m.g, Thhalv10006242m.g, Thhalv10011369m.g, Thhalv10002632m.g, Thhalv10008601m.g, Thhalv10021203m.g, Thhalv10017876m.g, Thhalv10013288m.g, Thhalv10017778m.g, Thhalv10003936m.g, Thhalv10017737m.g, Thhalv10009425m.g, Thhalv10002819m.g, Thhalv10002217m.g, Thhalv10029280m.g, Thhalv10009382m.g, Thhalv10022242m.g, Thhalv10002699m.g, Thhalv10003029m.g, Thhalv10028158m.g, Thhalv10005782m.g, Thhalv10022161m.g, Thhalv10021099m.g, Thhalv10028331m.g,
Thhalv10009829m.g, Thhalv10017719m.g, Thhalv10006402m.g, Thhalv10017081m.g, Thhalv10010776m.g, Thhalv10022372m.g, Thhalv10007945m.g, Thhalv10002948m.g, Thhalv10004227m.g, Thhalv10003555m.g, Thhalv10025436m.g, Thhalv10024246m.g, Thhalv10011988m.g, Thhalv10027068m.g, Thhalv10001635m.g, Thhalv10015435m.g, Thhalv10009211m.g, Thhalv10028268m.g, Thhalv10022297m.g, Thhalv10000547m.g, Thhalv10027957m.g, Thhalv10019031m.g, Thhalv10015513m.g, Thhalv10021535m.g, Thhalv10016032m.g,
Thhalv10009235m.g, Thhalv10015830m.g, Thhalv10002391m.g, Thhalv10015256m.g, Thhalv10000431m.g, Thhalv10009633m.g, Thhalv10004585m.g, Thhalv10017522m.g, Thhalv10026854m.g, Thhalv10018047m.g, Thhalv10010008m.g, Thhalv10027192m.g, Thhalv10027158m.g, Thhalv10026864m.g, Thhalv10007775m.g, Thhalv10012542m.g, Thhalv10005706m.g, Thhalv10022789m.g, Thhalv10015828m.g, Thhalv10011757m.g, Thhalv10026918m.g, Thhalv10028237m.g, Thhalv10003781m.g, Thhalv10015695m.g, Thhalv10028036m.g,
Thhalv10017976m.g, Thhalv10019009m.g, Thhalv10001235m.g, Thhalv10029046m.g, Thhalv10015529m.g, Thhalv10028128m.g, Thhalv10012287m.g, Thhalv10015365m.g, Thhalv10012016m.g, Thhalv10029479m.g, Thhalv10028703m.g, Thhalv10003075m.g, Thhalv10023007m.g, Thhalv10004417m.g, Thhalv10027223m.g, Thhalv10028726m.g, Thhalv10018060m.g, Thhalv10027244m.g, Thhalv10005339m.g, Thhalv10012376m.g, Thhalv10025084m.g, Thhalv10027513m.g, Thhalv10024603m.g, Thhalv10007964m.g, Thhalv10014999m.g,
Thhalv10006439m.g, Thhalv10014963m.g, Thhalv10004557m.g, Thhalv10024999m.g, Thhalv10000525m.g, Thhalv10019128m.g, Thhalv10021678m.g, Thhalv10000034m.g, Thhalv10002229m.g, Thhalv10007221m.g, Thhalv10027203m.g, Thhalv10006510m.g, Thhalv10015861m.g, Thhalv10022172m.g, Thhalv10001690m.g, Thhalv10013299m.g, Thhalv10000570m.g, Thhalv10014539m.g, Thhalv10016261m.g, Thhalv10011016m.g, Thhalv10005645m.g, Thhalv10020773m.g, Thhalv10010945m.g, Thhalv10008511m.g, Thhalv10004223m.g,
Thhalv10015308m.g, Thhalv10026981m.g, Thhalv10019726m.g, Thhalv10029229m.g, Thhalv10029484m.g, Thhalv10015473m.g, Thhalv10012205m.g, Thhalv10024153m.g, Thhalv10027047m.g, Thhalv10023093m.g, Thhalv10012272m.g, Thhalv10028928m.g, Thhalv10017125m.g, Thhalv10002367m.g, Thhalv10019482m.g, Thhalv10022029m.g, Thhalv10013814m.g, Thhalv10026855m.g, Thhalv10019559m.g, Thhalv10024082m.g, Thhalv10020153m.g, Thhalv10022010m.g, Thhalv10011073m.g, Thhalv10028430m.g, Thhalv10000567m.g,
Thhalv10015444m.g, Thhalv10009864m.g, Thhalv10001176m.g, Thhalv10027121m.g, Thhalv10001711m.g, Thhalv10009704m.g, Thhalv10011706m.g, Thhalv10009589m.g, Thhalv10017647m.g, Thhalv10019694m.g, Thhalv10002791m.g, Thhalv10017523m.g, Thhalv10005354m.g, Thhalv10001913m.g, Thhalv10023414m.g, Thhalv10010820m.g, Thhalv10025678m.g, Thhalv10029284m.g, Thhalv10018259m.g, Thhalv10021600m.g, Thhalv10013817m.g, Thhalv10019472m.g, Thhalv10027293m.g, Thhalv10023215m.g, Thhalv10017658m.g,
Thhalv10024631m.g, Thhalv10019677m.g, Thhalv10020146m.g, Thhalv10010110m.g, Thhalv10003053m.g, Thhalv10029219m.g, Thhalv10019133m.g, Thhalv10000610m.g, Thhalv10027294m.g, Thhalv10011880m.g, Thhalv10011694m.g, Thhalv10009409m.g, Thhalv10002360m.g, Thhalv10023104m.g, Thhalv10015404m.g, Thhalv10020409m.g, Thhalv10015738m.g, Thhalv10028027m.g, Thhalv10001577m.g, Thhalv10027243m.g, Thhalv10022749m.g, Thhalv10001423m.g, Thhalv10005575m.g, Thhalv10015687m.g, Thhalv10002826m.g,
Thhalv10020325m.g, Thhalv10019638m.g, Thhalv10006882m.g, Thhalv10029305m.g, Thhalv10022283m.g, Thhalv10006924m.g, Thhalv10002842m.g, Thhalv10011969m.g, Thhalv10018707m.g, Thhalv10001139m.g, Thhalv10007881m.g, Thhalv10022572m.g, Thhalv10005711m.g, Thhalv10016009m.g, Thhalv10022984m.g, Thhalv10012341m.g, Thhalv10028087m.g, Thhalv10002225m.g, Thhalv10004361m.g, Thhalv10022411m.g, Thhalv10007957m.g, Thhalv10027445m.g, Thhalv10023769m.g, Thhalv10012363m.g, Thhalv10005660m.g,
Thhalv10007078m.g, Thhalv10029292m.g, Thhalv10023782m.g, Thhalv10000456m.g, Thhalv10028503m.g, Thhalv10026603m.g, Thhalv10009707m.g, Thhalv10004149m.g, Thhalv10026862m.g, Thhalv10000035m.g, Thhalv10020693m.g, Thhalv10000231m.g, Thhalv10012352m.g, Thhalv10024058m.g, Thhalv10015289m.g, Thhalv10014422m.g, Thhalv10012899m.g, Thhalv10018755m.g, Thhalv10020532m.g, Thhalv10024643m.g, Thhalv10018691m.g, Thhalv10009730m.g, Thhalv10023162m.g, Thhalv10023255m.g, Thhalv10018738m.g,
Thhalv10017773m.g, Thhalv10017282m.g, Thhalv10002443m.g, Thhalv10007265m.g, Thhalv10021097m.g, Thhalv10004040m.g, Thhalv10017591m.g, Thhalv10017797m.g, Thhalv10026875m.g, Thhalv10023452m.g, Thhalv10011246m.g, Thhalv10023045m.g, Thhalv10010752m.g, Thhalv10002144m.g, Thhalv10028038m.g, Thhalv10019578m.g, Thhalv10017789m.g, Thhalv10009959m.g, Thhalv10024606m.g, Thhalv10015345m.g, Thhalv10024259m.g, Thhalv10007502m.g, Thhalv10029181m.g, Thhalv10019670m.g, Thhalv10023798m.g,
Thhalv10018159m.g, Thhalv10003202m.g, Thhalv10000531m.g, Thhalv10015941m.g, Thhalv10018701m.g, Thhalv10007237m.g, Thhalv10012551m.g, Thhalv10026943m.g, Thhalv10012523m.g, Thhalv10009709m.g, Thhalv10023897m.g, Thhalv10027064m.g, Thhalv10016224m.g, Thhalv10028421m.g, Thhalv10007103m.g, Thhalv10009320m.g, Thhalv10026232m.g, Thhalv10000706m.g, Thhalv10002019m.g, Thhalv10000589m.g, Thhalv10018532m.g, Thhalv10012951m.g, Thhalv10003703m.g, Thhalv10021143m.g, Thhalv10022773m.g,
Thhalv10003372m.g, Thhalv10019089m.g, Thhalv10000033m.g, Thhalv10021293m.g, Thhalv10009929m.g, Thhalv10002347m.g, Thhalv10022954m.g, Thhalv10023241m.g, Thhalv10023129m.g, Thhalv10023870m.g, Thhalv10027065m.g, Thhalv10014435m.g, Thhalv10028721m.g, Thhalv10024937m.g, Thhalv10024005m.g, Thhalv10023723m.g, Thhalv10019867m.g
